# Cellular respiration > oxidative phosphorylation > cytochrome c reductase complex > component QCR6

Organism: Erigeron canadensis
Source: MapMan bin assignment (PLAZA 5.0)

Genes assigned to this bin (2):
- ECA236G2466
- ECA240G1941

Identifier: 2.4.3.5
Parent bin: Cellular respiration > oxidative phosphorylation > cytochrome c reductase complex
